TCA cycle in Rhodoferax fermentans JCM 7819
Subsystem of EMBL GEMs Rhodoferax fermentans JCM 7819, a genome-scale metabolic model of Rhodoferax fermentans JCM 7819. It holds 3 reactions and 4 genes.
The model file names no subsystems; reactions are grouped by the subsystem or pathway that their identifiers have in BiGG, VMH, KEGG or MetaCyc, so a group may be only a fragment of its pathway.

reaction | equation | compartment | EC | gene rule | PMID
Pyruvate carboxylase | ATP + Bicarbonate + Pyruvate -> ADP + H+ + Oxaloacetate + Phosphate | cytosol | 6.4.1.1 | WP_078365957.1 or (WP_078365754.1 and WP_078365957.1) | -
Pyruvate dehydrogenase (dihydrolipoamide dehydrogenase) reversible | NAD+ + Dihydrolipoamide -> H+ + NADH + Lipoamide | cytosol | 1.8.1.4 | WP_078365673.1 | -
Oxoglutarate dehydrogenase (lipoamide) | 2-Oxoglutarate + H+ + Lipoamide <-> CO2 + S Succinyldihydrolipoamide | cytosol | 1.2.4.2 | WP_078365675.1 | -

Genes: WP_078365675.1, WP_078365957.1, WP_078365754.1, WP_078365673.1